Isopentenyl diphosphate biosynthesis via DXP pathway in Bacillus salacetis

Class: Isoprenoid biosynthesis. Proteins placed by automatic annotation (unreviewed entries).

Sub-pathway: isopentenyl diphosphate from 1-deoxy-D-xylulose 5-phosphate
Step 1 of 6: 1-deoxy-D-xylulose-5-phosphate reductoisomerase (EC 1.1.1.267). Genes: dxr (D3H55_05890, A0A3A1R410)
  2-C-methyl-D-erythritol 4-phosphate + NADP(+) = 1-deoxy-D-xylulose 5-phosphate + NADPH + H(+) [RHEA:13717]
Step 2 of 6: 2-C-methyl-D-erythritol 4-phosphate cytidylyltransferase (EC 2.7.7.60). Genes: ispD (D3H55_17665, A0A3A1QTJ1)
  2-C-methyl-D-erythritol 4-phosphate + CTP + H(+) = 4-CDP-2-C-methyl-D-erythritol + diphosphate [RHEA:13429]
Step 3 of 6: 4-(cytidine 5'-diphospho)-2-C-methyl-D-erythritol kinase (EC 2.7.1.148). Genes: ispE (D3H55_17910, A0A3A1QRP5)
  4-CDP-2-C-methyl-D-erythritol + ATP = 4-CDP-2-C-methyl-D-erythritol 2-phosphate + ADP + H(+) [RHEA:18437]
Step 4 of 6: 2-C-methyl-D-erythritol 2,4-cyclodiphosphate synthase (EC 4.6.1.12). Genes: ispF (D3H55_17660, A0A3A1QS39)
  4-CDP-2-C-methyl-D-erythritol 2-phosphate = 2-C-methyl-D-erythritol 2,4-cyclic diphosphate + CMP [RHEA:23864]
Step 5 of 6: (E)-4-hydroxy-3-methylbut-2-enyl-diphosphate synthase (flavodoxin) (EC 1.17.7.3). Genes: ispG (D3H55_15615, A0A3A1QU14)
  (2E)-4-hydroxy-3-methylbut-2-enyl diphosphate + oxidized [flavodoxin] + H2O + 2 H(+) = 2-C-methyl-D-erythritol 2,4-cyclic diphosphate + reduced [flavodoxin] [RHEA:43604]
Step 6 of 6: 4-hydroxy-3-methylbut-2-enyl diphosphate reductase (EC 1.17.7.4). Genes: ispH (D3H55_15565, A0A3A1QU06)
  isopentenyl diphosphate + 2 oxidized [2Fe-2S]-[ferredoxin] + H2O = (2E)-4-hydroxy-3-methylbut-2-enyl diphosphate + 2 reduced [2Fe-2S]-[ferredoxin] + 2 H(+) [RHEA:24488]
  dimethylallyl diphosphate + 2 oxidized [2Fe-2S]-[ferredoxin] + H2O = (2E)-4-hydroxy-3-methylbut-2-enyl diphosphate + 2 reduced [2Fe-2S]-[ferredoxin] + 2 H(+) [RHEA:24825]
